Organism: Cenchrus purpureus
Source: MapMan bin assignment (PLAZA 5.0)

Genes assigned to this bin (3):
- GWHGAORA029119
- GWHGAORA041491
- GWHGAORA063880

MapMan bin: Cell wall organisation > hemicellulose > xyloglucan > modification and degradation > 1,6-alpha-xylosidase
Identifier: 21.2.1.2.5
Parent bin: Cell wall organisation > hemicellulose > xyloglucan > modification and degradation
